One subsystem of Haecon_GEMv0.1 (haecon-GEM), a genome-scale metabolic model of Haemonchus contortus: 52 reactions and 7 genes.

1. MAR01310
   6-oxo-prostaglandin F1alpha <-> H2O + prostaglandin I2  (endoplasmic reticulum)
   Evidence: PMID 10534257

2. (5Z,13E)-(15S)-9alpha,11alpha-epidioxy-15-hydroxyprosta-5,13- dienoate E-isomerase, EC 5.3.99.3
   prostaglandin H2 -> prostaglandin E2  (cytosol)
   Genes: V3C99_018914
   Evidence: PMID 10922363

3. MAR01324
   H2O + prostaglandin B2 <-> prostaglandin E2  (cytosol)
   Evidence: PMID 11447235

4. MAR01341, EC 3.1.-.-
   H2O + prostaglandin-PGE2-glyceryl ester <-> glycerol + H+ + prostaglandin E2  (cytosol)
   Evidence: PMID 11447235

5. MAR01342, EC 3.1.-.-
   H2O + prostaglandin-PGE2-1-glyceryl ester <-> glycerol + H+ + prostaglandin E2  (cytosol)
   Evidence: PMID 11447235

6. MAR01343, EC 3.1.-.-
   H2O + prostaglandin-PGE2-3-glyceryl ester <-> glycerol + H+ + prostaglandin E2  (cytosol)
   Evidence: PMID 11447235

7. MAR01347, EC 3.5.1.99
   2-arachidonoylglycerol + H2O <-> arachidonate + glycerol + H+  (cytosol)
   Genes: V3C99_009994
   Evidence: PMID 12023533, 11585048

8. fatty acylamide amidohydrolase, EC 3.5.1.99
   arachidonate + ethanolamine -> anandamide + H2O  (cytosol)
   Genes: V3C99_009994
   Evidence: PMID 11585048, 12023533, 12060782

9. MAR01355
   arachidonate + O2 -> 8-peroxy-(5Z,9E,11Z,14Z)-eicosatetraenoate + H+  (cytosol)
   Evidence: PMID 2123555

10. MAR01356
   8-peroxy-(5Z,9E,11Z,14Z)-eicosatetraenoate + ascorbate + O2 -> 5,9-cyclo-6,8-cycloperoxy-12-hydroperoxy-(10E,14Z)-eicosadienoate + monodehydroascorbate  (cytosol)
   Evidence: PMID 2123555

11. MAR01357
   5,9-cyclo-6,8-cycloperoxy-12-hydroperoxy-(10E,14Z)-eicosadienoate + 2 ascorbate -> 5,9-cyclo-6,8,12-trihydroxy-(10E,14Z)-eicosadienoic acid + 2 dehydroascorbic acid + H2O  (cytosol)
   Evidence: PMID 2123555

12. MAR01358
   arachidonate + O2- -> 9-peroxy-(5Z,7E,11Z,14Z)-eicosatetraenoate + H+  (cytosol)
   Evidence: PMID 2123555

13. MAR01359
   9-peroxy-(5Z,7E,11Z,14Z)-eicosatetraenoate + ascorbate + O2 -> 9,11-cycloperoxy-5-hydroperoxy-(6E,14Z)-eicosadienoate + monodehydroascorbate  (cytosol)
   Evidence: PMID 2123555

14. MAR01360
   9,11-cycloperoxy-5-hydroperoxy-(6E,14Z)-eicosadienoate + 2 ascorbate -> 5,9,11-trihydroxyprosta-(6E,14Z)-dien-1-oate + 2 dehydroascorbic acid + H2O  (cytosol)
   Evidence: PMID 2123555

15. MAR01361
   arachidonate + O2- -> 11-peroxy-(5Z,8Z,12E,14Z)-eicosatetraenoate + H+  (cytosol)
   Evidence: PMID 2123555

16. MAR01362
   11-peroxy-(5Z,8Z,12E,14Z)-eicosatetraenoate + ascorbate + O2 -> 9,11-cycloperoxy-15-hydroperoxy-(5Z,13E)-eicosadienoate + monodehydroascorbate  (cytosol)
   Evidence: PMID 2123555

17. MAR01363
   9,11,15-trihydroxyprosta-(5Z,13E)-dien-1-oate + H2O <-> 9,11-cycloperoxy-15-hydroperoxy-(5Z,13E)-eicosadienoate + 4 H+  (cytosol)
   Evidence: PMID 2123555

18. MAR01364
   arachidonate + O2- -> 12-peroxy-(5Z,8Z,10E,14Z)-eicosatetraenoate + H+  (cytosol)
   Evidence: PMID 2123555

19. MAR01365
   12-peroxy-(5Z,8Z,10E,14Z)-eicosatetraenoate + ascorbate + O2 -> 11,15-cyclo-12,14-cycloperoxy-8-hydroperoxy-(5Z,9E)-eicosadienoate + monodehydroascorbate  (cytosol)
   Evidence: PMID 2123555

20. MAR01366
   11,15-cyclo-12,14-cycloperoxy-8-hydroperoxy-(5Z,9E)-eicosadienoate + 4 H+ <-> 11,15-cyclo-8,12,14-trihydroxy-(5Z,9E)-eicosadienoic acid + H2O  (cytosol)
   Evidence: PMID 2123555

21. MAR01315
   H2O + thromboxane A2 <-> thromboxane B2  (endoplasmic reticulum)

22. NAD Dependent 11-Hydroxythromboxane B2 Dehydrogenase
   11-dehydro-thromboxane B2 + H+ + NADH <-> NAD+ + thromboxane B2  (cytosol)

23. MAR01319
   6-oxo-prostaglandin E1 + H+ + NADH <-> 6-oxo-prostaglandin F1alpha + NAD+  (cytosol)

24. MAR01318
   6-oxo-prostaglandin F1alpha <-> H2O + prostaglandin I2  (cytosol)

25. MAR01320
   6-oxo-prostaglandin F1alpha + 2 H+ + 2 NADH <-> H2O + 2 NAD+ + prostaglandin F1alpha  (cytosol)

26. MAR01322, EC 5.3.-.-
   prostaglandin A2 <-> prostaglandin C2  (cytosol)
   Evidence: PMID 234423

27. MAR01323, EC 5.3.3.9
   prostaglandin B2 <-> prostaglandin C2  (cytosol)
   Evidence: PMID 234423

28. (5Z,13E)-(15S)-9alpha,11alpha,15-Trihydroxyprosta-5,13-dienoate:NAD+ 15-oxidoreductase
   15-keto-prostaglandin F2alpha + H+ + NADH <-> NAD+ + prostaglandin F2alpha  (cytosol)

29. (5Z,13E)-(15S)-9alpha,11alpha-epidioxy-15-hydroxyprosta-5,13- dienoate D-isomerase, EC 5.3.99.2
   prostaglandin H2 -> prostaglandin D2  (cytosol)
   Genes: V3C99_011370

30. MAR01332
   H2O + prostaglandin J2 <-> prostaglandin D2  (cytosol)
   Evidence: PMID 9755286, 10200320, 11786541, 8521498

31. MAR01334
   15-deoxy-PGD2 + H2O <-> prostaglandin D2  (cytosol)
   Evidence: PMID 8521498, 11786541

32. (5Z,13E)-(15S)-9alpha,15-dihydroxy-11-oxoprosta-5,13-dienoate:NADP+ 15-oxidoreductase
   15-dehydro-prostaglandin D2 + H+ + NADPH <-> NADP+ + prostaglandin D2  (cytosol)

33. MAR01338
   15-deoxy-delta-12,14-PGD2 + H2O <-> prostaglandin D2  (cytosol)

34. MAR01383
   9-deoxy-delta12-PGD2 + H2O <-> 2 H+ + prostaglandin D2  (cytosol)
   Evidence: PMID 9755286

35. MAR01333
   H2O + prostaglandin J2 <-> prostaglandin D2  (endoplasmic reticulum)
   Evidence: PMID 9755286, 10200320, 11786541, 8521498

36. MAR01335
   delta-12-prostaglandin J2 + H2O <-> prostaglandin D2  (endoplasmic reticulum)
   Evidence: PMID 9755286

37. MAR01337
   13,14-dihydro-15-keto-PGD2 <-> 15-dehydro-prostaglandin D2 + 2 H+  (cytosol)

38. MAR01345
   H2O + prostaglandin-PGB2-glyceryl ester <-> prostaglandin-PGE2-glyceryl ester  (cytosol)
   Evidence: PMID 11447235

39. MAR01352, EC 3.1.3.4
   1-lyso-2-arachidonoyl-phosphatidate + H2O <-> 2-arachidonoylglycerol + Pi  (cytosol)
   Genes: V3C99_010606 or V3C99_014798
   Evidence: PMID 11641243

40. MAR01370, EC 2.5.1.18
   GSH + prostaglandin A2 <-> S-(PGA2)-glutathione  (cytosol)
   Genes: V3C99_001285 or V3C99_011370 or V3C99_018865
   Evidence: PMID 9755286

41. MAR01374
   15-deoxy-delta-12,14-PGJ2 + H2O <-> delta-12-prostaglandin J2  (cytosol)

42. MAR01373
   delta-12-prostaglandin J2 <-> prostaglandin J2  (cytosol)

43. MAR01367, EC 1.1.1.188, 2.5.1.18
   GSH + prostaglandin J2 <-> S-(PGJ2)-glutathione  (cytosol)
   Genes: V3C99_001285 or V3C99_011370 or V3C99_018865
   Evidence: PMID 9755286

44. MAR01375
   15-deoxy-prostaglandin J2 + H2O <-> prostaglandin J2  (cytosol)
   Evidence: PMID 10200320, 8521498, 11786541

45. MAR01376
   15-deoxy-prostaglandin J2 + H2O <-> delta-12-prostaglandin J2  (cytosol)
   Evidence: PMID 11786541, 8521498

46. MAR01379, EC 2.5.1.18
   delta-12-prostaglandin J2 + GSH <-> S-(9-deoxy-delta9,12-PGD2)-glutathione  (cytosol)
   Genes: V3C99_001285 or V3C99_011370 or V3C99_018865
   Evidence: PMID 9755286

47. MAR01384, EC 2.5.1.18
   9-deoxy-delta12-PGD2 + GSH <-> S-(9-deoxy-delta12-PGD2)-glutathione  (cytosol)
   Genes: V3C99_001285 or V3C99_011370 or V3C99_018865
   Evidence: PMID 9755286

48. MAR01389
   15(S)-HETrE + H2O <-> 15-HpETrE + 2 H+  (cytosol)
   Evidence: PMID 10617998, 1329675

49. MAR01394, EC 5.3.99.3
   prostaglandin E1 <-> prostaglandin H1  (cytosol)
   Genes: V3C99_018914
   Evidence: PMID 9732298, 9115911

50. MAR01398, EC 2.5.1.18
   GSH + prostaglandin A1 <-> S-(PGA1)-glutathione  (cytosol)
   Genes: V3C99_001285 or V3C99_011370 or V3C99_018865
   Evidence: PMID 9755286

51. MAR01401, EC 5.3.3.9
   prostaglandin A1 <-> prostaglandin C1  (cytosol)
   Evidence: PMID 234423

52. MAR01402, EC 5.3.3.9
   prostaglandin B1 <-> prostaglandin C1  (cytosol)
   Evidence: PMID 234423

Subsystem: Prostaglandin biosynthesis